Organism: Petunia axillaris
Source: MapMan bin assignment (PLAZA 5.0)

Genes assigned to this bin (3):
- Peaxi162Scf00026g03012
- Peaxi162Scf00432g00043
- Peaxi162Scf00541g00629

MapMan bin: Protein biosynthesis > ribosome biogenesis > small ribosomal subunit (SSU) > SSU proteome > component RPS9
Identifier: 17.1.3.1.10
Parent bin: Protein biosynthesis > ribosome biogenesis > small ribosomal subunit (SSU) > SSU proteome
